# O-Antigen nucleotide sugar biosynthesis - Bacteroides faecium
KEGG pathway bfc00541
Organism: Bacteroides faecium (Prokaryotes > Bacteria > Bacteroidota > Bacteroides)
Derived from the reference map by orthology, which does not show that the pathway is active here.
Class: Metabolism > Glycan biosynthesis and metabolism

dTDP-L-Rha biosynthesis, Glc-1P => dTDP-L-Rha (module M00793, complete in this genome)
(1) D-Glucose 1-phosphate => dTDP-glucose. dTTP + D-Glucose 1-phosphate <=> Diphosphate + dTDP-glucose (R02328, EC 2.7.7.24). Catalysed by glucose-1-phosphate thymidylyltransferase: rfbA (BacF7301_25160).
(2) dTDP-glucose => dTDP-4-oxo-6-deoxy-D-glucose. dTDP-glucose <=> dTDP-4-oxo-6-deoxy-D-glucose + H2O (R06513, EC 4.2.1.46). Catalysed by dTDP-glucose 4,6-dehydratase: rfbB (BacF7301_15815), rfbB (BacF7301_25155).
(3) dTDP-4-oxo-6-deoxy-D-glucose <=> dTDP-4-dehydro-beta-L-rhamnose (R06514, EC 5.1.3.13). Catalysed by dTDP-4-dehydrorhamnose 3,5-epimerase: rfbC (BacF7301_18450).
(4) dTDP-4-dehydro-beta-L-rhamnose => dTDP-L-rhamnose. dTDP-L-rhamnose + NADP+ <=> dTDP-4-dehydro-beta-L-rhamnose + NADPH + H+ (R02777, EC 1.1.1.133). Catalysed by dTDP-4-dehydrorhamnose reductase: BacF7301_19190, rfbD (BacF7301_23530).

UDP-L-FucNAc biosynthesis, UDP-GlcNAc => UDP-L-FucNAc (module M00923, complete in this genome)
(1) UDP-N-acetyl-alpha-D-glucosamine => UDP-2-acetamido-2,6-dideoxy-beta-L-arabino-hexos-4-ulose. UDP-N-acetyl-alpha-D-glucosamine <=> UDP-2-acetamido-2,6-dideoxy-beta-L-arabino-hexos-4-ulose + H2O (R09697, EC 4.2.1.115). Catalysed by UDP-N-acetylglucosamine 4,6-dehydratase: BacF7301_20300.
(2) UDP-2-acetamido-2,6-dideoxy-beta-L-arabino-hexos-4-ulose <=> UDP-2-acetamido-2,6-dideoxy-beta-L-lyxo-4-hexulose (R12553, EC 1.1.1.367). Catalysed by UDP-2-acetamido-2,6-beta-L-arabino-hexul-4-ose reductase: BacF7301_20295.
(3) UDP-2-acetamido-2,6-dideoxy-beta-L-lyxo-4-hexulose => UDP-2-acetamido-2,6-dideoxy-beta-L-talose. UDP-2-acetamido-2,6-dideoxy-beta-L-lyxo-4-hexulose + NADPH + H+ <=> UDP-2-acetamido-2,6-dideoxy-beta-L-talose + NADP+ (R12552, EC 1.1.1.367). Catalysed by UDP-2-acetamido-2,6-beta-L-arabino-hexul-4-ose reductase: BacF7301_20295.
(4) UDP-2-acetamido-2,6-dideoxy-beta-L-talose <=> UDP-N-acetyl-beta-L-fucosamine (R10676, EC 5.1.3.28). Catalysed by UDP-N-acetyl-L-fucosamine synthase: BacF7301_20290.

GDP-L-Fuc biosynthesis, GDP-Man => GDP-L-Fuc (module M01016, complete in this genome)
(1) GDP-mannose => GDP-4-dehydro-6-deoxy-D-mannose. GDP-mannose <=> GDP-4-dehydro-6-deoxy-D-mannose + H2O (R00888, EC 4.2.1.47). Catalysed by GDPmannose 4,6-dehydratase: gmd (BacF7301_16650).
(2) GDP-4-dehydro-6-deoxy-D-mannose => GDP-L-fucose. GDP-L-fucose + NADP+ <=> GDP-4-dehydro-6-deoxy-D-mannose + NADPH + H+ (R05692, EC 1.1.1.271). Catalysed by GDP-L-fucose synthase: BacF7301_16645.

UDP-ManNAcA biosynthesis, UDP-GlcNAc => UDP-ManNAcA (module M01014, complete in this genome)
(1) UDP-N-acetyl-alpha-D-glucosamine <=> UDP-N-acetyl-D-mannosamine (R00420, EC 5.1.3.14). Catalysed by UDP-N-acetylglucosamine 2-epimerase (non-hydrolysing): wecB (BacF7301_16745), wecB (BacF7301_20325).
(2) UDP-N-acetyl-D-mannosamine => UDP-N-acetyl-D-mannosaminouronate. UDP-N-acetyl-D-mannosamine + 2 NAD+ + H2O <=> UDP-N-acetyl-D-mannosaminouronate + 2 NADH + 2 H+ (R03317, EC 1.1.1.336). Catalysed by UDP-N-acetyl-D-mannosaminuronic acid dehydrogenase: wecC (BacF7301_20330).

Further reactions
- UDP-glucose => UDP-glucuronate. UDP-glucose + H2O + 2 NAD+ <=> UDP-glucuronate + 2 NADH + 2 H+ (R00286, EC 1.1.1.22). Catalysed by UDPglucose 6-dehydrogenase: BacF7301_18445, BacF7301_20010, BacF7301_21375.
- D-Mannose 1-phosphate <=> GDP-mannose. GTP + D-Mannose 1-phosphate <=> Diphosphate + GDP-mannose (R00885, EC 2.7.7.13). Catalysed by mannose-1-phosphate guanylyltransferase: BacF7301_02550, BacF7301_20245.

Other genes on the map
- galE (BacF7301_19810): UDP-glucose 4-epimerase GalE [K01784; EC 5.1.3.2]
- glf (BacF7301_06225): UDP-galactopyranose mutase [K01854; EC 5.4.99.9]
- BacF7301_21380: NAD-dependent epimerase [K08679; EC 5.1.3.6]
- BacF7301_15630: mannose-6-phosphate isomerase [K01809; EC 5.3.1.8]
- glmM (BacF7301_09600): phosphoglucosamine mutase [K01840; EC 5.4.2.8]

Modules complete in this genome
- CMP-KDO biosynthesis, ribulose-5P => CMP-KDO (M00063)
- dTDP-L-Rha biosynthesis, Glc-1P => dTDP-L-Rha (M00793)
- UDP-L-FucNAc biosynthesis, UDP-GlcNAc => UDP-L-FucNAc (M00923)
- GDP-L-Fuc biosynthesis, GDP-Man => GDP-L-Fuc (M01016)
- UDP-ManNAcA biosynthesis, UDP-GlcNAc => UDP-ManNAcA (M01014)
